# Lipoic acid metabolism - Anaeromyxobacter paludicola
KEGG pathway apau00785
Organism: Anaeromyxobacter paludicola (Prokaryotes > Bacteria > Myxococcota > Anaeromyxobacter)
Projected from a reference pathway through KEGG orthologs, so not all of it need apply to this organism.
Class: Metabolism > Metabolism of cofactors and vitamins

## Pyruvate oxidation, pyruvate => acetyl-CoA (module M00307, complete in this genome)
1. Pyruvate + Thiamin diphosphate => 2-(alpha-Hydroxyethyl)thiamine diphosphate. Pyruvate + Thiamin diphosphate <=> 2-(alpha-Hydroxyethyl)thiamine diphosphate + CO2 (R00014, EC 1.2.4.1). Catalysed by pyruvate dehydrogenase E1 component subunit alpha: pdhA (AMPC_00900), AMPC_08200; pyruvate dehydrogenase E1 component subunit beta: acoB (AMPC_00920), bkdAb (AMPC_08220).
2. 2-(alpha-Hydroxyethyl)thiamine diphosphate + Enzyme N6-(lipoyl)lysine <=> [Dihydrolipoyllysine-residue acetyltransferase] S-acetyldihydrolipoyllysine + Thiamin diphosphate (R03270, EC 1.2.4.1). Catalysed by pyruvate dehydrogenase E1 component subunit alpha: pdhA, AMPC_08200; pyruvate dehydrogenase E1 component subunit beta: acoB, bkdAb.
3. [Dihydrolipoyllysine-residue acetyltransferase] S-acetyldihydrolipoyllysine => Acetyl-CoA + Enzyme N6-(dihydrolipoyl)lysine. Acetyl-CoA + Enzyme N6-(dihydrolipoyl)lysine <=> CoA + [Dihydrolipoyllysine-residue acetyltransferase] S-acetyldihydrolipoyllysine (R02569, EC 2.3.1.12). Catalysed by pyruvate dehydrogenase E2 component (dihydrolipoyllysine-residue acetyltransferase): AMPC_00930.
  Alternative to steps 1-3: Pyruvate => Acetyl-CoA. Pyruvate + CoA + NAD+ <=> Acetyl-CoA + CO2 + NADH + H+ (R00209, EC 1.2.1.104). Catalysed by pyruvate dehydrogenase E1 component subunit alpha: pdhA, AMPC_08200; pyruvate dehydrogenase E1 component subunit beta: acoB, bkdAb; dihydrolipoyl dehydrogenase: AMPC_08190; pyruvate dehydrogenase E2 component (dihydrolipoyllysine-residue acetyltransferase): AMPC_00930. Alternatively: 2 Reduced ferredoxin + Acetyl-CoA + CO2 + 2 H+ <=> 2 Oxidized ferredoxin + Pyruvate + CoA (R01196, EC 1.2.7.1). Catalysed by pyruvate-ferredoxin/flavodoxin oxidoreductase: nifJ (AMPC_26330). Alternatively: Pyruvate + CoA + Oxidized flavodoxin <=> Acetyl-CoA + CO2 + Reduced flavodoxin (R10866, EC 1.2.8.1). Catalysed by pyruvate-ferredoxin/flavodoxin oxidoreductase: nifJ.
4. Enzyme N6-(dihydrolipoyl)lysine <=> Enzyme N6-(lipoyl)lysine. Enzyme N6-(dihydrolipoyl)lysine + NAD+ <=> Enzyme N6-(lipoyl)lysine + NADH + H+ (R07618, EC 1.8.1.4). Catalysed by dihydrolipoyl dehydrogenase: AMPC_08190.

## Glycine cleavage system (module M00621, complete in this genome)
1. Glycine + Lipoylprotein <=> [Protein]-S8-aminomethyldihydrolipoyllysine + CO2 (R03425, EC 1.4.4.2). Catalysed by glycine cleavage system P protein (glycine dehydrogenase) subunit 1: gcvPA (AMPC_12270); glycine cleavage system P protein (glycine dehydrogenase) subunit 2: AMPC_12280.
2. [Protein]-S8-aminomethyldihydrolipoyllysine + Tetrahydrofolate <=> Dihydrolipoylprotein + 5,10-Methylenetetrahydrofolate + Ammonia (R04125, EC 2.1.2.10). Catalysed by glycine cleavage system T protein (aminomethyltransferase): AMPC_12250.
3. Dihydrolipoylprotein <=> Lipoylprotein. Dihydrolipoylprotein + NAD+ <=> Lipoylprotein + NADH + H+ (R03815, EC 1.8.1.4). Catalysed by dihydrolipoyl dehydrogenase: AMPC_08190.
4. From the substrate of step 2: Glycine + Tetrahydrofolate => Ammonia + 5,10-Methylenetetrahydrofolate. Glycine + Tetrahydrofolate + NAD+ <=> 5,10-Methylenetetrahydrofolate + Ammonia + CO2 + NADH + H+ (R01221, EC 1.4.1.27). Catalysed by glycine cleavage system P protein (glycine dehydrogenase) subunit 1: gcvPA; glycine cleavage system P protein (glycine dehydrogenase) subunit 2: AMPC_12280; dihydrolipoyl dehydrogenase: AMPC_08190; glycine cleavage system T protein (aminomethyltransferase): AMPC_12250; glycine cleavage system H protein: gcvH (AMPC_12260).

## Lipoic acid biosynthesis, plants and bacteria, octanoyl-ACP => dihydrolipoyl-E2/H (module M00881, partly present)
1. Octanoyl-[acp] => [Lipoyl-carrier protein E2]-N6-octanoyl-L-lysine. Reaction R12427. No gene is listed for this step.
2. [Lipoyl-carrier protein E2]-N6-octanoyl-L-lysine => Enzyme N6-(dihydrolipoyl)lysine. [Lipoyl-carrier protein E2]-N6-octanoyl-L-lysine + [Fe-S] cluster scaffold protein carrying a [4Fe-4S]2+ cluster + 2 S-Adenosyl-L-methionine + 2 Reduced [2Fe-2S] ferredoxin + 8 H+ <=> Enzyme N6-(dihydrolipoyl)lysine + [Fe-S] cluster scaffold protein + 2 Hydrogen sulfide + 4 Fe2+ + 2 L-Methionine + 2 5'-Deoxyadenosine + 2 Oxidized [2Fe-2S] ferredoxin (R12423, EC 2.8.1.8). Catalysed by lipoyl synthase: lipA (AMPC_08240).
3. From the substrate of step 1: Octanoyl-[acp] => [Glycine cleavage system H]-N6-octanoyl-L-lysine. Reaction R12428. No gene is listed for this step.
4. [Glycine cleavage system H]-N6-octanoyl-L-lysine => Dihydrolipoylprotein. [Glycine cleavage system H]-N6-octanoyl-L-lysine + [Fe-S] cluster scaffold protein carrying a [4Fe-4S]2+ cluster + 2 S-Adenosyl-L-methionine + 2 Reduced [2Fe-2S] ferredoxin + 8 H+ <=> Dihydrolipoylprotein + [Fe-S] cluster scaffold protein + 2 Hydrogen sulfide + 4 Fe2+ + 2 L-Methionine + 2 5'-Deoxyadenosine + 2 Oxidized [2Fe-2S] ferredoxin (R12424, EC 2.8.1.8). Catalysed by lipoyl synthase: lipA.

## Further reactions
  Links Enzyme N6-(dihydrolipoyl)lysine + 2-Methylpropanoyl-CoA and [Dihydrolipoyllysine-residue (2-methylpropanoyl)transferase] S-(2-methylpropanoyl)dihydrolipoyllysine. 2-Methylpropanoyl-CoA + Enzyme N6-(dihydrolipoyl)lysine <=> CoA + [Dihydrolipoyllysine-residue (2-methylpropanoyl)transferase] S-(2-methylpropanoyl)dihydrolipoyllysine (R02662, EC 2.3.1.168). Catalysed by 2-oxoisovalerate dehydrogenase E2 component (dihydrolipoyl transacylase): pdhC (AMPC_08210).
  Links Enzyme N6-(dihydrolipoyl)lysine + (S)-2-Methylbutanoyl-CoA and [Dihydrolipoyllysine-residue (2-methylpropanoyl)transferase] S-(2-methylbutanoyl)dihydrolipoyllysine. (S)-2-Methylbutanoyl-CoA + Enzyme N6-(dihydrolipoyl)lysine <=> CoA + [Dihydrolipoyllysine-residue (2-methylpropanoyl)transferase] S-(2-methylbutanoyl)dihydrolipoyllysine (R03174, EC 2.3.1.168). Catalysed by 2-oxoisovalerate dehydrogenase E2 component (dihydrolipoyl transacylase): pdhC.
  Links Enzyme N6-(dihydrolipoyl)lysine + 3-Methylbutanoyl-CoA and [Dihydrolipoyllysine-residue (2-methylpropanoyl)transferase] S-(3-methylbutanoyl)dihydrolipoyllysine. 3-Methylbutanoyl-CoA + Enzyme N6-(dihydrolipoyl)lysine <=> CoA + [Dihydrolipoyllysine-residue (2-methylpropanoyl)transferase] S-(3-methylbutanoyl)dihydrolipoyllysine (R04097, EC 2.3.1.168). Catalysed by 2-oxoisovalerate dehydrogenase E2 component (dihydrolipoyl transacylase): pdhC.
  2-Oxoglutarate + Thiamin diphosphate => 3-Carboxy-1-hydroxypropyl-ThPP. 2-Oxoglutarate + Thiamin diphosphate <=> 3-Carboxy-1-hydroxypropyl-ThPP + CO2 (R00621, EC 1.2.4.2). Catalysed by 2-oxoglutarate dehydrogenase E1 component: sucA (AMPC_36150).
  3-Carboxy-1-hydroxypropyl-ThPP + Enzyme N6-(lipoyl)lysine <=> [Dihydrolipoyllysine-residue succinyltransferase] S-succinyldihydrolipoyllysine + Thiamin diphosphate (R03316, EC 1.2.4.2). Catalysed by 2-oxoglutarate dehydrogenase E1 component: sucA.
  Links Thiamin diphosphate + 3-Methyl-2-oxobutanoic acid and 2-Methyl-1-hydroxypropyl-ThPP. 3-Methyl-2-oxobutanoic acid + Thiamin diphosphate <=> 2-Methyl-1-hydroxypropyl-ThPP + CO2 (R07599, EC 1.2.4.4). Catalysed by 2-oxoisovalerate dehydrogenase E1 component subunit alpha: bkdA1 (AMPC_08230).
  Links 2-Methyl-1-hydroxypropyl-ThPP + Enzyme N6-(lipoyl)lysine and Thiamin diphosphate + [Dihydrolipoyllysine-residue (2-methylpropanoyl)transferase] S-(2-methylpropanoyl)dihydrolipoyllysine. 2-Methyl-1-hydroxypropyl-ThPP + Enzyme N6-(lipoyl)lysine <=> [Dihydrolipoyllysine-residue (2-methylpropanoyl)transferase] S-(2-methylpropanoyl)dihydrolipoyllysine + Thiamin diphosphate (R07600, EC 1.2.4.4). Catalysed by 2-oxoisovalerate dehydrogenase E1 component subunit alpha: bkdA1.
  Links Thiamin diphosphate + 4-Methyl-2-oxopentanoate and 3-Methyl-1-hydroxybutyl-ThPP. 4-Methyl-2-oxopentanoate + Thiamin diphosphate <=> 3-Methyl-1-hydroxybutyl-ThPP + CO2 (R07601, EC 1.2.4.4). Catalysed by 2-oxoisovalerate dehydrogenase E1 component subunit alpha: bkdA1.
  Links 3-Methyl-1-hydroxybutyl-ThPP + Enzyme N6-(lipoyl)lysine and Thiamin diphosphate + [Dihydrolipoyllysine-residue (2-methylpropanoyl)transferase] S-(3-methylbutanoyl)dihydrolipoyllysine. 3-Methyl-1-hydroxybutyl-ThPP + Enzyme N6-(lipoyl)lysine <=> [Dihydrolipoyllysine-residue (2-methylpropanoyl)transferase] S-(3-methylbutanoyl)dihydrolipoyllysine + Thiamin diphosphate (R07602, EC 1.2.4.4). Catalysed by 2-oxoisovalerate dehydrogenase E1 component subunit alpha: bkdA1.
  Links Thiamin diphosphate + (S)-3-Methyl-2-oxopentanoic acid and 2-Methyl-1-hydroxybutyl-ThPP. (S)-3-Methyl-2-oxopentanoic acid + Thiamin diphosphate <=> 2-Methyl-1-hydroxybutyl-ThPP + CO2 (R07603, EC 1.2.4.4). Catalysed by 2-oxoisovalerate dehydrogenase E1 component subunit alpha: bkdA1.
  Links 2-Methyl-1-hydroxybutyl-ThPP + Enzyme N6-(lipoyl)lysine and Thiamin diphosphate + [Dihydrolipoyllysine-residue (2-methylpropanoyl)transferase] S-(2-methylbutanoyl)dihydrolipoyllysine. 2-Methyl-1-hydroxybutyl-ThPP + Enzyme N6-(lipoyl)lysine <=> [Dihydrolipoyllysine-residue (2-methylpropanoyl)transferase] S-(2-methylbutanoyl)dihydrolipoyllysine + Thiamin diphosphate (R07604, EC 1.2.4.4). Catalysed by 2-oxoisovalerate dehydrogenase E1 component subunit alpha: bkdA1.
  [Dihydrolipoyllysine-residue succinyltransferase] S-glutaryldihydrolipoyllysine => Enzyme N6-(dihydrolipoyl)lysine + Glutaryl-CoA. Glutaryl-CoA + Enzyme N6-(dihydrolipoyl)lysine <=> CoA + [Dihydrolipoyllysine-residue succinyltransferase] S-glutaryldihydrolipoyllysine (R02571, EC 2.3.1.61). Catalysed by 2-oxoglutarate dehydrogenase E2 component (dihydrolipoamide succinyltransferase): AMPC_36160.
  [Dihydrolipoyllysine-residue succinyltransferase] S-succinyldihydrolipoyllysine => Succinyl-CoA + Enzyme N6-(dihydrolipoyl)lysine. Succinyl-CoA + Enzyme N6-(dihydrolipoyl)lysine <=> CoA + [Dihydrolipoyllysine-residue succinyltransferase] S-succinyldihydrolipoyllysine (R02570, EC 2.3.1.61). Catalysed by 2-oxoglutarate dehydrogenase E2 component (dihydrolipoamide succinyltransferase): AMPC_36160.

## Compounds on the reference map, across all species
CO2; Ammonia; Pyruvate; Acetyl-CoA; 2-Oxoglutarate; Glycine; Thiamin diphosphate; Succinyl-CoA; Tetrahydrofolate; 3-Methyl-2-oxobutanoic acid; 5,10-Methylenetetrahydrofolate; 4-Methyl-2-oxopentanoate; 2-Oxoadipate; Glutaryl-CoA; 2-Methylpropanoyl-CoA; (S)-3-Methyl-2-oxopentanoic acid; [Protein]-S8-aminomethyldihydrolipoyllysine; Octanoyl-CoA; Lipoylprotein; Dihydrolipoate; 3-Methylbutanoyl-CoA; Dihydrolipoylprotein; 2-(alpha-Hydroxyethyl)thiamine diphosphate; 3-Carboxy-1-hydroxypropyl-ThPP; Octanoyl-[acp]; [Dihydrolipoyllysine-residue succinyltransferase] S-glutaryldihydrolipoyllysine; Octanoic acid; Enzyme N6-(lipoyl)lysine; Enzyme N6-(dihydrolipoyl)lysine; 3-Methyl-1-hydroxybutyl-ThPP; [Dihydrolipoyllysine-residue (2-methylpropanoyl)transferase] S-(3-methylbutanoyl)dihydrolipoyllysine; 2-Methyl-1-hydroxypropyl-ThPP; [Dihydrolipoyllysine-residue (2-methylpropanoyl)transferase] S-(2-methylpropanoyl)dihydrolipoyllysine; 2-Methyl-1-hydroxybutyl-ThPP; [Dihydrolipoyllysine-residue (2-methylpropanoyl)transferase] S-(2-methylbutanoyl)dihydrolipoyllysine; (S)-2-Methylbutanoyl-CoA; Lipoyl-AMP; (R)-Lipoate; [Dihydrolipoyllysine-residue succinyltransferase] S-succinyldihydrolipoyllysine; [Dihydrolipoyllysine-residue acetyltransferase] S-acetyldihydrolipoyllysine; [Glycine cleavage system H]-N6-octanoyl-L-lysine; [Lipoyl-carrier protein E2]-N6-octanoyl-L-lysine; Dihydrolipoyl-AMP; 4-Carboxy-1-hydroxybutyryl-ThPP

## Modules complete in this genome
  Glycine cleavage system (M00621)
  Pyruvate oxidation, pyruvate => acetyl-CoA (M00307)

## Related pathways
  Citrate cycle (TCA cycle); Fatty acid biosynthesis; Glycine, serine and threonine metabolism; Valine, leucine and isoleucine degradation; Lysine degradation; Pyruvate metabolism
